Pathway: transsulfuration pathway of homocysteine metabolism
Species: Ictidomys tridecemlineatus
Database: Rat Genome Database Pathway Ontology annotations
Description: The transulfuration pathway is one of the two routes of homocysteine metabolism. It allows for the transfer of sulfur from methionine to cysteine. 70% of cysteine is then converted to glutathione and the remainder ends up as either taurine or pyruvate and sulfate.
Identifier: PW:0000400
Parent terms: part of homocysteine metabolic pathway
Evidence codes: ISO sequence orthology

Genes annotated directly (4):
- Cdo1 (cysteine dioxygenase type 1): ISO PMID:20162368
- Csad (cysteine sulfinic acid decarboxylase): ISO PMID:20162368
- Cth (cystathionine gamma-lyase): ISO from SMPDB; ISO PMID:20162368
- Cbs (cystathionine beta-synthase): ISO from SMPDB; ISO PMID:20162368
